Amino acid metabolism > degradation > aromatic amino acid > aromatic amino acid decarboxylase
Prasinoderma coloniale, MapMan bin assignment (PLAZA 5.0)

Identifier: 4.2.8.3
Parent bin: Amino acid metabolism > degradation > aromatic amino acid

Genes assigned to this bin (2):
- PRCOL_00002649
- PRCOL_00004980
